Mismatch repair - Neobacillus cucumis
KEGG pathway ncm03430
Organism: Neobacillus cucumis (Prokaryotes > Bacteria > Bacilli > Neobacillus)
Derived from the reference map by orthology, which does not show that the pathway is active here.
Class: Genetic Information Processing > Replication and repair

DNA mismatch repair (MMR) is a highly conserved biological pathway that plays a key role in maintaining genomic stability. MMR corrects DNA mismatches generated during DNA replication, thereby preventing mutations from becoming permanent in dividing cells. MMR also suppresses homologous recombination and was recently shown to play a role in DNA damage signaling. Defects in MMR are associated with genome-wide instability, predisposition to certain types of cancer including HNPCC, resistance to certain chemotherapeutic agents, and abnormalities in meiosis and sterility in mammalian systems. The Escherichia coli MMR pathway has been extensively studied and is well characterized. In E. coli, the mismatch-activated MutS-MutL-ATP complex licenses MutH to incise the nearest unmethylated GATC sequence. UvrD and an exonuclease generate a gap. This gap is filled by pol III and DNA ligase. The GATC sites are then methylated by Dam. Several human MMR proteins have been identified based on their homology to E. coli MMR proteins. These include human homologs of MutS and MutL. Although E. coli MutS and MutL proteins are homodimers, human MutS and MutL homologs are heterodimers. The role of hemimethylated dGATC sites as a signal for strand discrimination is not conserved from E. coli to human. Human MMR is presumed to be nick-directed in vivo, and is thought to discriminate daughter and template strands using a strand-specific nick.

[Genes]
* mutS (QNK12_09665): DNA mismatch repair protein MutS [K03555]
* QNK12_20895: endonuclease MutS2 [K07456]
* QNK12_24080: endonuclease MutS2 [K07456]
* mutL (QNK12_09670): DNA mismatch repair endonuclease MutL [K03572]
* pcrA (QNK12_01710): DNA helicase PcrA [K03657; EC 5.6.2.4]
* QNK12_07025: ATP-dependent helicase [K03657; EC 5.6.2.4]
* helD (QNK12_13830): RNA polymerase recycling motor HelD [K03657; EC 5.6.2.4]
* helD (QNK12_20280): RNA polymerase recycling motor HelD [K03657; EC 5.6.2.4]
* xseA (QNK12_22695): exodeoxyribonuclease VII large subunit [K03601; EC 3.1.11.6]
* QNK12_22690: exodeoxyribonuclease VII small subunit [K03602; EC 3.1.11.6]
* recJ (QNK12_06205): single-stranded-DNA-specific exonuclease RecJ [K07462; EC 3.1.-.-]
* recJ (QNK12_23670): single-stranded-DNA-specific exonuclease RecJ [K07462; EC 3.1.-.-]
* ssb (QNK12_31080): single-stranded DNA-binding protein [K03111]
* dnaE (QNK12_24295): DNA polymerase III subunit alpha [K02337; EC 2.7.7.7]
* QNK12_09095: PolC-type DNA polymerase III [K03763; EC 2.7.7.7]
* dnaN (QNK12_00010): DNA polymerase III subunit beta [K02338; EC 2.7.7.7]
* dnaX (QNK12_00120): DNA polymerase III subunit gamma/tau [K02343; EC 2.7.7.7]
* holA (QNK12_23370): DNA polymerase III subunit delta [K02340; EC 2.7.7.7]
* holB (QNK12_00190): DNA polymerase III subunit delta' [K02341; EC 2.7.7.7]
* QNK12_03395: exonuclease domain-containing protein [K02342; EC 2.7.7.7]
* QNK12_03660: exonuclease domain-containing protein [K02342; EC 2.7.7.7]
* ligA (QNK12_01715): NAD-dependent DNA ligase LigA [K01972; EC 6.5.1.2]
